MapMan bin: Cell cycle organisation > DNA replication > preinitiation > DNA topoisomerase (TOP2)
Species: Selaginella moellendorffii
Database: MapMan bin assignment (PLAZA 5.0)
Identifier: 13.2.1.6
Parent bin: Cell cycle organisation > DNA replication > preinitiation

Genes assigned to this bin (2):
- SMO147G0130
- SMO330G0020
